EMBL GEMs Streptobacillus notomytis KWG2: Transport, Outer Membrane
Organism: Streptobacillus notomytis KWG2
9 reactions and 1 gene.
The model file names no subsystems; reactions are grouped by the subsystem or pathway that their identifiers have in BiGG, VMH, KEGG or MetaCyc, so a group may be only a fragment of its pathway.

1. 3,4DHBZt2
   3,4-Dihydroxybenzoate [extracellular space] <-> 3,4-Dihydroxybenzoate [periplasm]

2. 3OXOADPt LPAREN ex RPAREN
   3-Oxoadipate [extracellular space] <-> 3-Oxoadipate [periplasm]

3. 4-hydroxybenzaldehyde transport via diffusion (extracellular to periplasm)
   4-Hydroxybenzaldehyde [extracellular space] <-> 4-Hydroxybenzaldehyde [periplasm]
   Genes: WP_073507717.1

4. 4-Hydroxybenzoate transport (extracellular)
   4-Hydroxybenzoate [extracellular space] <-> 4-Hydroxybenzoate [periplasm]
   Genes: WP_073507717.1

5. Butanol transport via diffusion (extracellular to periplasm)
   Butanol [extracellular space] <-> Butanol [periplasm]
   Genes: WP_073507717.1

6. Fatty acid (dodecanoate) transport via facilitated irreversible diffusion (extracellular to periplasm)
   Dodecanoate (n-C12:0) [extracellular space] -> Dodecanoate (n-C12:0) [periplasm]

7. Guanine transport via diffusion (extracellular to periplasm)
   Guanine [extracellular space] <-> Guanine [periplasm]
   Genes: WP_073507717.1

8. Toluene  outer membrane porin transport
   Toluene [extracellular space] <-> Toluene [periplasm]
   Genes: WP_073507717.1

9. Tetradecanoate transport via facilitated irreversible diffusion (extracellular to periplasm)
   Tetradecanoate (n-C14:0) [extracellular space] -> Tetradecanoate (n-C14:0) [periplasm]